Acetoin degradation in Frankia alni ACN14a

Class: Ketone degradation. Proteins placed by automatic annotation (unreviewed entries).

Other members. Genes: acuC (FRAAL5695, Q0RDY9)
